# Lysine degradation - Haloterrigena turkmenica
KEGG pathway htu00310
Organism: Haloterrigena turkmenica (Prokaryotes > Archaea > Methanobacteriota > Haloterrigena)
Derived from the reference map by orthology, which does not show that the pathway is active here.
Class: Metabolism > Amino acid metabolism

Reactions
5-Aminopentanoate <=> 5-Oxopentanoate. 5-Aminopentanoate + 2-Oxoglutarate <=> 5-Oxopentanoate + L-Glutamate (R02274, EC 2.6.1.48). Catalysed by 4-aminobutyrate aminotransferase / (S)-3-amino-2-methylpropionate transaminase / 5-aminovalerate transaminase: Htur_4056.
5-Oxopentanoate <=> Glutarate. 5-Oxopentanoate + NAD+ + H2O <=> Glutarate + NADH + H+ (R02401, EC 1.2.1.20). Catalysed by succinate-semialdehyde dehydrogenase / glutarate-semialdehyde dehydrogenase: Htur_1159, Htur_4057.
Glutaryl-CoA => Crotonoyl-CoA. Glutaryl-CoA + Electron-transferring flavoprotein <=> Crotonoyl-CoA + Reduced electron-transferring flavoprotein + CO2 (R02488, EC 1.3.8.6). Catalysed by glutaryl-CoA dehydrogenase: Htur_0502.
Acetoacetyl-CoA => Acetyl-CoA. 2 Acetyl-CoA <=> CoA + Acetoacetyl-CoA (R00238, EC 2.3.1.9). Catalysed by acetyl-CoA C-acetyltransferase: Htur_1711, Htur_5165, Htur_3786, Htur_1926, Htur_4421, Htur_0896, Htur_4195, Htur_3781, Htur_2242, Htur_1277, Htur_2721.
Enzyme N6-(dihydrolipoyl)lysine => Enzyme N6-(lipoyl)lysine. Enzyme N6-(dihydrolipoyl)lysine + NAD+ <=> Enzyme N6-(lipoyl)lysine + NADH + H+ (R07618, EC 1.8.1.4). Catalysed by dihydrolipoyl dehydrogenase: Htur_3594, Htur_4147.
4-Trimethylammoniobutanal => 4-Trimethylammoniobutanoate. 4-Trimethylammoniobutanal + NAD+ + H2O <=> 4-Trimethylammoniobutanoate + NADH + H+ (R03283, EC 1.2.1.3). Catalysed by aldehyde dehydrogenase (NAD+): Htur_0498, Htur_4012, Htur_0525, Htur_1200, Htur_4196, Htur_4061, Htur_4733, Htur_4763, Htur_3822, Htur_0356.
